Organism: Panicum hallii
Source: MapMan bin assignment (PLAZA 5.0)

Genes assigned to this bin (6):
Pahal.3G136500, Pahal.5G491300, Pahal.5G492100, Pahal.3G432600, Pahal.1G079300, Pahal.4G090700

MapMan bin: RNA biosynthesis > RNA polymerase II-dependent transcription > transcription termination > R-loop removal > R-loop reader protein (ALBA1/2)
Identifier: 15.3.6.2.1
Parent bin: RNA biosynthesis > RNA polymerase II-dependent transcription > transcription termination > R-loop removal
